One subsystem of EMBL GEMs Mycobacterium goodii X7B, a genome-scale metabolic model of Mycobacterium goodii X7B: 64 reactions and 21 genes.
The model file names no subsystems; reactions are grouped by the subsystem or pathway that their identifiers have in BiGG, VMH, KEGG or MetaCyc, so a group may be only a fragment of its pathway.

- 2-Acyl-sn-glycero-3-phosphoethanolamine (n-C12:0) + ATP + Dodecanoate (n-C12:0) -> AMP + Phosphatidylethanolamine (didodecanoyl, n-C12:0) + Diphosphate in the cytosol. 2-acyl-glycerophospho-ethanolamine acyltransferase (n-C12:0), no gene assigned.
- 2-Acyl-sn-glycero-3-phosphoethanolamine (n-C14:0) + ATP + Tetradecanoate (n-C14:0) -> AMP + Phosphatidylethanolamine (ditetradecanoyl, n-C14:0) + Diphosphate in the cytosol. 2-acyl-glycerophospho-ethanolamine acyltransferase (n-C14:0), no gene assigned.
- 2-Acyl-sn-glycero-3-phosphoethanolamine (n-C14:1) + ATP + Tetradecenoate (n-C14:1) -> AMP + Phosphatidylethanolamine (ditetradec-7-enoyl, n-C14:1) + Diphosphate in the cytosol. 2-acyl-glycerophospho-ethanolamine acyltransferase (n-C14:1), no gene assigned.
- 2-Acyl-sn-glycero-3-phosphoethanolamine (n-C18:1) + ATP + Octadecenoate (n-C18:1) -> AMP + Phosphatidylethanolamine (dioctadec-11-enoyl, n-C18:1) + Diphosphate in the cytosol. 2-acyl-glycerophospho-ethanolamine acyltransferase (n-C18:1), no gene assigned.
- 2-Acyl-sn-glycero-3-phosphoglycerol (n-C14:0) + ATP + Tetradecanoate (n-C14:0) -> AMP + Phosphatidylglycerol (ditetradecanoyl, n-C14:0) + Diphosphate in the cytosol. 2-acyl-glycerophospho-glycerol acyltransferase (n-C14:0), no gene assigned.
- 2-Acyl-sn-glycero-3-phosphoglycerol (n-C14:1) + ATP + Tetradecenoate (n-C14:1) -> AMP + Phosphatidylglycerol (ditetradec-7-enoyl, n-C14:1) + Diphosphate in the cytosol. 2-acyl-glycerophospho-glycerol acyltransferase (n-C14:1), no gene assigned.
- 2-Acyl-sn-glycero-3-phosphoglycerol (n-C16:1) + ATP + Hexadecenoate (n-C16:1) -> AMP + Phosphatidylglycerol (dihexadec-9-enoyl, n-C16:1) + Diphosphate in the cytosol. 2-acyl-glycerophospho-glycerol acyltransferase (n-C16:1), no gene assigned.
- 2-Acyl-sn-glycero-3-phosphoglycerol (n-C18:1) + ATP + Octadecenoate (n-C18:1) -> AMP + Phosphatidylglycerol (dioctadec-11-enoyl, n-C18:1) + Diphosphate in the cytosol. 2-acyl-glycerophospho-glycerol acyltransferase (n-C18:1), no gene assigned.
- 1,2-Diacyl-sn-glycerol (didodecanoyl, n-C12:0) + ATP -> ADP + H+ + 1,2-didodecanoyl-sn-glycerol 3-phosphate in the cytosol. Diacylglycerol kinase (n-C12:0), encoded by WP_049747797.1.
- CTP + H+ + 1,2-didodecanoyl-sn-glycerol 3-phosphate -> CDP-1,2-didodecanoylglycerol + Diphosphate in the cytosol. CDP-diacylglycerol synthetase (n-C12:0) (EC 2.7.7.41), encoded by WP_083453193.1.
- CDP-1,2-didodecanoylglycerol + H2O -> CMP + 2 H+ + 1,2-didodecanoyl-sn-glycerol 3-phosphate in the cytosol. CDP-Diacylglycerol pyrophostatase (n-C12:0) (EC 3.6.1.26), no gene assigned.
- 1,2-Diacyl-sn-glycerol (ditetradecanoyl, n-C14:0) + ATP -> ADP + H+ + 1,2-ditetradecanoyl-sn-glycerol 3-phosphate in the cytosol. Diacylglycerol kinase (n-C14:0), encoded by WP_049747797.1.
- CTP + H+ + 1,2-ditetradecanoyl-sn-glycerol 3-phosphate -> CDP-1,2-ditetradecanoylglycerol + Diphosphate in the cytosol. CDP-diacylglycerol synthetase (n-C14:0) (EC 2.7.7.41), encoded by WP_083453193.1.
- CDP-1,2-ditetradecanoylglycerol + H2O -> CMP + 2 H+ + 1,2-ditetradecanoyl-sn-glycerol 3-phosphate in the cytosol. CDP-Diacylglycerol pyrophostatase (n-C14:0) (EC 3.6.1.26), no gene assigned.
- 1,2-Diacyl-sn-glycerol (ditetradec-7-enoyl, n-C14:1) + ATP -> ADP + H+ + 1,2-ditetradec-7-enoyl-sn-glycerol 3-phosphate in the cytosol. Diacylglycerol kinase (n-C14:1), encoded by WP_049747797.1.
- 1,2-Diacyl-sn-glycerol (dihexadecanoyl, n-C16:0) + ATP -> ADP + H+ + 1,2-dihexadecanoyl-sn-glycerol 3-phosphate in the cytosol. Diacylglycerol kinase (n-C16:0) (EC 2.7.1.107), encoded by WP_049742997.1 or WP_049747797.1.
- CTP + H+ + 1,2-dihexadecanoyl-sn-glycerol 3-phosphate -> CDP-1,2-dihexadecanoylglycerol + Diphosphate in the cytosol. CDP-diacylglycerol synthetase (n-C16:0) (EC 2.7.7.41), encoded by WP_049747366.1 or WP_083453193.1.
- CDP-1,2-dihexadecanoylglycerol + Myo-Inositol -> CMP + H+ + Phosphatidyl 1D myo inositol in the cytosol. CDPPT160, encoded by WP_049747102.1.
- CDP-1,2-dihexadecanoylglycerol + Glycerol 3-phosphate -> CMP + H+ + Phosphatidylglycerophosphate (dihexadecanoyl, n-C16:0) in the cytosol. Phosphatidylglycerol synthase (n-C16:0) (EC 2.7.8.5), encoded by WP_049746507.1 or WP_049747230.1.
- H2O + Phosphatidylglycerophosphate (dihexadecanoyl, n-C16:0) -> Phosphatidylglycerol (dihexadecanoyl, n-C16:0) + Phosphate in the cytosol. Phosphatidylglycerol phosphate phosphatase (n-C16:0) (EC 3.1.3.27), no gene assigned.
- CDP-1,2-dihexadecanoylglycerol + L-Serine -> CMP + H+ + Phosphatidylserine (dihexadecanoyl, n-C16:0) in the cytosol. Phosphatidylserine syntase (n-C16:0) (EC 2.7.8.8), encoded by WP_049743090.1.
- H+ + Phosphatidylserine (dihexadecanoyl, n-C16:0) -> CO2 + Phosphatidylethanolamine (dihexadecanoyl, n-C16:0) in the cytosol. Phosphatidylserine decarboxylase (n-C16:0) (EC 4.1.1.65), encoded by WP_049743089.1.
- 1,2-Diacyl-sn-glycerol (dihexadec-9-enoyl, n-C16:1) + ATP -> ADP + H+ + 1,2-dihexadec-9-enoyl-sn-glycerol 3-phosphate in the cytosol. Diacylglycerol kinase (n-C16:1), encoded by WP_049747797.1.
- CTP + H+ + 1,2-dihexadec-9-enoyl-sn-glycerol 3-phosphate -> CDP-1,2-dihexadec-9-enoylglycerol + Diphosphate in the cytosol. CDP-diacylglycerol synthetase (n-C16:1) (EC 2.7.7.41), encoded by WP_083453193.1.
- CDP-1,2-dihexadec-9-enoylglycerol + H2O -> CMP + 2 H+ + 1,2-dihexadec-9-enoyl-sn-glycerol 3-phosphate in the cytosol. CDP-Diacylglycerol pyrophostatase (n-C16:1) (EC 3.6.1.26), no gene assigned.
- 1,2-Diacyl-sn-glycerol (dioctadecanoyl, n-C18:0) + ATP -> ADP + H+ + 1,2-dioctadecanoyl-sn-glycerol 3-phosphate in the cytosol. Diacylglycerol kinase (n-C18:0), encoded by WP_049747797.1.
- CTP + H+ + 1,2-dioctadecanoyl-sn-glycerol 3-phosphate -> CDP-1,2-dioctadecanoylglycerol + Diphosphate in the cytosol. CDP-diacylglycerol synthetase (n-C18:0) (EC 2.7.7.41), encoded by WP_083453193.1.
- CDP-1,2-dioctadecanoylglycerol + L-Serine -> CMP + H+ + Phosphatidylserine (dioctadecanoyl, n-C18:0) in the cytosol. Phosphatidylserine syntase (n-C18:0) (EC 2.7.8.8), encoded by WP_049743090.1.
- H+ + Phosphatidylserine (dioctadecanoyl, n-C18:0) -> CO2 + Phosphatidylethanolamine (dioctadecanoyl, n-C18:0) in the cytosol. Phosphatidylserine decarboxylase (n-C18:0) (EC 4.1.1.65), encoded by WP_049743089.1.
- 1,2-Diacyl-sn-glycerol (dioctadec-11-enoyl, n-C18:1) + ATP -> ADP + H+ + 1,2-dioctadec-11-enoyl-sn-glycerol 3-phosphate in the cytosol. Diacylglycerol kinase (n-C18:1), encoded by WP_049747797.1.
- CTP + H+ + 1,2-dioctadec-11-enoyl-sn-glycerol 3-phosphate -> CDP-1,2-dioctadec-11-enoylglycerol + Diphosphate in the cytosol. CDP-diacylglycerol synthetase (n-C18:1) (EC 2.7.7.41), encoded by WP_083453193.1.
- CDP-1,2-dioctadec-11-enoylglycerol + H2O -> CMP + 2 H+ + 1,2-dioctadec-11-enoyl-sn-glycerol 3-phosphate in the cytosol. CDP-Diacylglycerol pyrophostatase (n-C18:1) (EC 3.6.1.26), no gene assigned.
- 2-Acyl-sn-glycero-3-phosphoethanolamine (n-C16:0) + H2O -> Sn-Glycero-3-phosphoethanolamine + H+ + Hexadecanoate (n-C16:0) in the cytosol. Lysophospholipase L2 (2-acylglycerophosphoethanolamine, n-C16:0) (EC 3.1.1.5), encoded by WP_083452784.1.
- Sn-Glycero-3-phosphoethanolamine + H2O -> Ethanolamine + Glycerol 3-phosphate + H+ in the cytosol. Glycerophosphodiester phosphodiesterase (Glycerophosphoethanolamine) (EC 3.1.4.46), encoded by WP_049743669.1.
- Glycerol 3-phosphate + Palmitoyl-ACP (n-C16:0ACP) -> 1-hexadecanoyl-sn-glycerol 3-phosphate + Acyl carrier protein in the cytosol. Glycerol-3-phosphate acyltransferase (C16:0) (EC 2.3.1.15), encoded by WP_049745741.1.
- 1-hexadecanoyl-sn-glycerol 3-phosphate + Palmitoyl-ACP (n-C16:0ACP) -> Acyl carrier protein + 1,2-dihexadecanoyl-sn-glycerol 3-phosphate in the cytosol. 1-hexadecanoyl-sn-glycerol 3-phosphate O-acyltransferase (n-C16:0) (EC 2.3.1.51), encoded by WP_049742995.1 or WP_049745740.1 or WP_049746042.1 or WP_049747526.1.
- Glycerol 3-phosphate + Octadecanoyl-ACP (n-C18:0ACP) -> 1-octadecanoyl-sn-glycerol 3-phosphate + Acyl carrier protein in the cytosol. Glycerol-3-phosphate acyltransferase (C18:0) (EC 2.3.1.15), no gene assigned.
- 1-octadecanoyl-sn-glycerol 3-phosphate + Octadecanoyl-ACP (n-C18:0ACP) -> Acyl carrier protein + 1,2-dioctadecanoyl-sn-glycerol 3-phosphate in the cytosol. 1-octadecanoyl-sn-glycerol 3-phosphate O-acyltransferase (n-C18:0) (EC 2.3.1.51), encoded by WP_049742995.1 or WP_049747526.1.
- Glycerol 3-phosphate + NAD+ <-> Dihydroxyacetone phosphate + H+ + NADH in the cytosol. Glycerol-3-phosphate dehydrogenase (NAD) (EC 1.1.1.94), encoded by WP_049745975.1 or WP_049747954.1 or WP_049748222.1 or WP_049748376.1 or WP_049749084.1.
- 2-Acyl-sn-glycero-3-phosphoethanolamine (n-C18:0) + H2O -> Sn-Glycero-3-phosphoethanolamine + H+ + Octadecanoate (n-C18:0) in the cytosol. Lysophospholipase L2 (2-acylglycerophosphoethanolamine, n-C18:0) (EC 3.1.1.5), encoded by WP_083452784.1.
- 2-Acyl-sn-glycero-3-phosphoglycerol (n-C18:0) + ATP + Octadecanoate (n-C18:0) -> AMP + Phosphatidylglycerol (dioctadecanoyl, n-C18:0) + Diphosphate in the cytosol. 2-acyl-glycerophospho-glycerol acyltransferase (n-C18:0), no gene assigned.
- H2O + 1,2-didodecanoyl-sn-glycerol 3-phosphate -> 1,2-Diacyl-sn-glycerol (didodecanoyl, n-C12:0) + Phosphate in the periplasm. Phosphatidate phosphatase (periplasmic, n-C12:0), no gene assigned.
- H2O + 1,2-ditetradecanoyl-sn-glycerol 3-phosphate -> 1,2-Diacyl-sn-glycerol (ditetradecanoyl, n-C14:0) + Phosphate in the periplasm. Phosphatidate phosphatase (periplasmic, n-C14:0), no gene assigned.
- H2O + 1,2-ditetradec-7-enoyl-sn-glycerol 3-phosphate -> 1,2-Diacyl-sn-glycerol (ditetradec-7-enoyl, n-C14:1) + Phosphate in the periplasm. Phosphatidate phosphatase (periplasmic, n-C14:1), no gene assigned.
- H2O + 1,2-dihexadec-9-enoyl-sn-glycerol 3-phosphate -> 1,2-Diacyl-sn-glycerol (dihexadec-9-enoyl, n-C16:1) + Phosphate in the periplasm. Phosphatidate phosphatase (periplasmic, n-C16:1), no gene assigned.
- H2O + 1,2-dioctadecanoyl-sn-glycerol 3-phosphate -> 1,2-Diacyl-sn-glycerol (dioctadecanoyl, n-C18:0) + Phosphate in the periplasm. Phosphatidate phosphatase (periplasmic, n-C18:0), no gene assigned.
- H2O + 1,2-dioctadec-11-enoyl-sn-glycerol 3-phosphate -> 1,2-Diacyl-sn-glycerol (dioctadec-11-enoyl, n-C18:1) + Phosphate in the periplasm. Phosphatidate phosphatase (periplasmic, n-C18:1), no gene assigned.
- H2O + Phosphatidylethanolamine (didodecanoyl, n-C12:0) -> 2-Acyl-sn-glycero-3-phosphoethanolamine (n-C12:0) + Dodecanoate (n-C12:0) + H+ in the periplasm. Phospholipase A1 (phosphatidylethanolamine, n-C12:0) (periplasm), no gene assigned.
- H2O + Phosphatidylethanolamine (ditetradecanoyl, n-C14:0) -> 2-Acyl-sn-glycero-3-phosphoethanolamine (n-C14:0) + H+ + Tetradecanoate (n-C14:0) in the periplasm. Phospholipase A1 (phosphatidylethanolamine, n-C14:0) (periplasm), no gene assigned.
- H2O + Phosphatidylethanolamine (ditetradec-7-enoyl, n-C14:1) -> 2-Acyl-sn-glycero-3-phosphoethanolamine (n-C14:1) + H+ + Tetradecenoate (n-C14:1) in the periplasm. Phospholipase A1 (phosphatidylethanolamine, n-C14:1) (periplasm), no gene assigned.
- H2O + Phosphatidylethanolamine (dihexadecanoyl, n-C16:0) -> 2-Acyl-sn-glycero-3-phosphoethanolamine (n-C16:0) + H+ + Hexadecanoate (n-C16:0) in the periplasm. Phospholipase A1 (phosphatidylethanolamine, n-C16:0) (periplasm) (EC 3.1.1.32), no gene assigned.
- H2O + Phosphatidylethanolamine (dioctadecanoyl, n-C18:0) -> 2-Acyl-sn-glycero-3-phosphoethanolamine (n-C18:0) + H+ + Octadecanoate (n-C18:0) in the periplasm. Phospholipase A1 (phosphatidylethanolamine, n-C18:0) (periplasm) (EC 3.1.1.32), no gene assigned.
- H2O + Phosphatidylethanolamine (dioctadec-11-enoyl, n-C18:1) -> 2-Acyl-sn-glycero-3-phosphoethanolamine (n-C18:1) + H+ + Octadecenoate (n-C18:1) in the periplasm. Phospholipase A1 (phosphatidylethanolamine, n-C18:1) (periplasm), no gene assigned.
- H2O + Phosphatidylglycerol (ditetradecanoyl, n-C14:0) -> 2-Acyl-sn-glycero-3-phosphoglycerol (n-C14:0) + H+ + Tetradecanoate (n-C14:0) in the periplasm. Phospholipase A1 (phosphatidylglycerol, n-C14:0) (periplasm), no gene assigned.
- H2O + Phosphatidylglycerol (ditetradec-7-enoyl, n-C14:1) -> 2-Acyl-sn-glycero-3-phosphoglycerol (n-C14:1) + H+ + Tetradecenoate (n-C14:1) in the periplasm. Phospholipase A1 (phosphatidylglycerol, n-C14:1) (periplasm), no gene assigned.
- H2O + Phosphatidylglycerol (dihexadec-9-enoyl, n-C16:1) -> 2-Acyl-sn-glycero-3-phosphoglycerol (n-C16:1) + H+ + Hexadecenoate (n-C16:1) in the periplasm. Phospholipase A1 (phosphatidylglycerol, n-C16:1) (periplasm), no gene assigned.
- H2O + Phosphatidylglycerol (dioctadecanoyl, n-C18:0) -> 2-Acyl-sn-glycero-3-phosphoglycerol (n-C18:0) + H+ + Octadecanoate (n-C18:0) in the periplasm. Phospholipase A1 (phosphatidylglycerol, n-C18:0) (periplasm), no gene assigned.
- H2O + Phosphatidylglycerol (dioctadec-11-enoyl, n-C18:1) -> 2-Acyl-sn-glycero-3-phosphoglycerol (n-C18:1) + H+ + Octadecenoate (n-C18:1) in the periplasm. Phospholipase A1 (phosphatidylglycerol, n-C18:1) (periplasm), no gene assigned.
- H2O + Phosphatidylglycerol (dihexadecanoyl, n-C16:0) -> 1-Acyl-sn-glycero-3-phosphoglycerol (n-C16:0) + H+ + Hexadecanoate (n-C16:0) in the periplasm. Phospholipase A2 (phosphatidylglycerol, n-C16:0) (periplasm), no gene assigned.
- 1-Acyl-sn-glycero-3-phosphoglycerol (n-C16:0) + H2O -> Glycerophosphoglycerol + H+ + Hexadecanoate (n-C16:0) in the periplasm. Lysophospholipase L1 (2-acylglycerophosphoglycerol, n-C16:0) (periplasm), no gene assigned.
- H2O + Cdp diacylglycerol (C16:0, C19:0) -> CMP + 2 H+ + 1,2-sn-glycerol 3-phosphate in the cytosol. CDP-Diacylglycerol pyrophostatase (C16:0, C19:0), no gene assigned.
- CTP + H+ + 1,2-sn-glycerol 3-phosphate -> Diphosphate + Cdp diacylglycerol (C16:0, C19:0) in the cytosol. CDP-diacylglycerol synthetase (C16:0, C19:0), encoded by WP_049747366.1.
- H2O + Cdp diacylglycerol (C19:0, C19:0) -> CMP + 2 H+ + 1,2-sn-glycerol 3-phosphate in the cytosol. CDAPPA190, no gene assigned.
- CTP + H+ + 1,2-sn-glycerol 3-phosphate -> Diphosphate + Cdp diacylglycerol (C19:0, C19:0) in the cytosol. DASYN190190, encoded by WP_049747366.1.

Genes: WP_049742995.1, WP_049745740.1, WP_049746042.1, WP_049747526.1, WP_049747102.1, WP_049747797.1, WP_049742997.1, WP_083453193.1, WP_049747366.1, WP_049745741.1, WP_049745975.1, WP_049747954.1, WP_049748222.1, WP_049748376.1, WP_049749084.1, WP_049743669.1, WP_083452784.1, WP_049746507.1, WP_049747230.1, WP_049743089.1, WP_049743090.1

Subsystem: Glycerophospholipid metabolism